One subsystem of EMBL GEMs Prosthecomicrobium hirschii 16, a genome-scale metabolic model of Prosthecomicrobium hirschii 16: 12 reactions and 9 genes.
The model file names no subsystems; reactions are grouped by the subsystem or pathway that their identifiers have in BiGG, VMH, KEGG or MetaCyc, so a group may be only a fragment of its pathway.

1. N-Acetylneuraminate pyruvate-lyase, EC 2.5.1.56
   N-Acetyl-D-mannosamine + H2O + Phosphoenolpyruvate => N-Acetylneuraminate + Phosphate  (cytosol)

2. Murein D,D-carboxypeptidase (murein5p3p) (periplasm), EC 3.4.16.4
   H2O + Two linked disacharide pentapeptide and tripeptide murein units (uncrosslinked, middle of chain) => D-Alanine + Two linked disacharide tetrapeptide and tripeptide murein units (uncrosslinked, middle of chain)  (periplasm)
   Genes: WP_054362396.1 or WP_083463269.1 or WP_083463727.1

3. Murein polymerizing transglycosylase
   2 Undecaprenyl-diphospho-N-acetylmuramoyl-(N-acetylglucosamine)-L-ala-D-glu-meso-2,6-diaminopimeloyl-D-ala-D-ala [cytosol] => 2 H+ [cytosol] + 2 Undecaprenyl diphosphate [cytosol] + Two linked disacharide pentapeptide murein units (uncrosslinked, middle of chain) [periplasm]
   Genes: WP_054357219.1 or WP_054357605.1 or WP_054358928.1 or WP_083464142.1 or WP_083464183.1 or (WP_054358814.1 and WP_083464142.1) or (WP_054358814.1 and WP_083464183.1)

4. Murein crosslinking transpeptidase 1A:(A2pm->D-ala) (periplasm)
   Two linked disacharide pentapeptide murein units (uncrosslinked, middle of chain) => D-Alanine + Two disacharide linked murein units, pentapeptide crosslinked tetrapeptide (A2pm->D-ala) (middle of chain)  (periplasm)
   Genes: WP_083464142.1

5. Murein D,D-carboxypeptidase (murein5px4p) (periplasm), EC 3.4.16.4
   H2O + Two disacharide linked murein units, pentapeptide crosslinked tetrapeptide (A2pm->D-ala) (middle of chain) => D-Alanine + Two disacharide linked murein units, tetrapeptide corsslinked tetrapeptide (A2pm->D-ala) (middle of chain)  (periplasm)
   Genes: WP_054362396.1 or WP_083463269.1 or WP_083463727.1

6. Murein crosslinking transpeptidase 1B:(A2pm->A2pm) (periplasm)
   Two linked disacharide pentapeptide murein units (uncrosslinked, middle of chain) => D-Alanyl-D-alanine + Two disacharide linked murein units, pentapeptide corsslinked tripeptide (A2pm->A2pm) (middle of chain)  (periplasm)
   Genes: WP_083464142.1

7. Murein L,D-carboxypeptidase (murein5px3p) (periplasm), EC 3.4.17.13
   H2O + Two disacharide linked murein units, pentapeptide corsslinked tripeptide (A2pm->A2pm) (middle of chain) => D-Alanyl-D-alanine + Two disacharide linked murein units, tripeptide crosslinked tripeptide (A2pm->A2pm) (middle of chain)  (periplasm)

8. Murein D,D-carboxypeptidase (murein5p5p) (periplasm), EC 3.4.16.4
   H2O + Two linked disacharide pentapeptide murein units (uncrosslinked, middle of chain) => D-Alanine + Two linked disacharide pentapeptide and tetrapeptide murein units (uncrosslinked, middle of chain)  (periplasm)
   Genes: WP_054362396.1 or WP_083463269.1 or WP_083463727.1

9. Murein D,D-carboxypeptidase (murein5p4p) (periplasm), EC 3.4.16.4
   H2O + Two linked disacharide pentapeptide and tetrapeptide murein units (uncrosslinked, middle of chain) => D-Alanine + Two linked disacharide tetrapeptide murein units (uncrosslinked, middle of chain)  (periplasm)
   Genes: WP_054362396.1 or WP_083463269.1 or WP_083463727.1

10. Murein polymerizing transglycosylase 2 (three linked units)
   Undecaprenyl-diphospho-N-acetylmuramoyl-(N-acetylglucosamine)-L-ala-D-glu-meso-2,6-diaminopimeloyl-D-ala-D-ala [cytosol] + Two linked disacharide pentapeptide murein units (uncrosslinked, middle of chain) [periplasm] => H+ [cytosol] + Undecaprenyl diphosphate [cytosol] + Three linked disacharide pentapeptide murein units (uncrosslinked, middle of chain) [periplasm]
   Genes: WP_083464142.1 or WP_083464183.1 or (WP_054358814.1 and WP_083464142.1) or (WP_054358814.1 and WP_083464183.1)

11. Murein crosslinking transpeptidase 1A:(A2pm->D-ala) (periplasm)
   Three linked disacharide pentapeptide murein units (uncrosslinked, middle of chain) => 2 D-Alanine + Three disacharide linked murein units (pentapeptide crosslinked tetrapeptide (A2pm->D-ala) tetrapeptide corsslinked tetrapeptide (A2pm->D-ala)) (middle of chain)  (periplasm)
   Genes: WP_083464142.1

12. Murein D,D-carboxypeptidase (murein5px4px4p) (periplasm), EC 3.4.16.4
   H2O + Three disacharide linked murein units (pentapeptide crosslinked tetrapeptide (A2pm->D-ala) tetrapeptide corsslinked tetrapeptide (A2pm->D-ala)) (middle of chain) => D-Alanine + Three disacharide linked murein units (tetrapeptide crosslinked tetrapeptide (A2pm->D-ala) & tetrapeptide corsslinked tetrapeptide (A2pm->D-ala)) (middle of chain)  (periplasm)
   Genes: WP_054362396.1 or WP_083463269.1 or WP_083463727.1

Genes: WP_083464142.1, WP_054362396.1, WP_083463269.1, WP_083463727.1, WP_054357219.1, WP_054357605.1, WP_054358928.1, WP_083464183.1, WP_054358814.1

Subsystem: Murein Biosynthesis